# OBART09G04870 targets (part 5 of 7)

Organism: Oryza barthii
Source: PlantRegMap
Method: promoter scan with the factor's binding motif, no further support

Genes with the motif in their promoter, continued:
OBART02G16450, OBART06G23430, OBART09G00290, OBART01G04870, OBART02G35240, OBART04G03270, OBART02G05720, OBART07G24200, OBART04G08730, OBART11G12300, OBART05G27500, OBART09G17750, OBART06G03070, OBART11G05730, OBART02G17740, OBART12G10320, OBART03G02230, OBART02G11780, OBART04G16530, EPlOBAG00000000228, OBART10G19480, OBART01G05700, OBART03G07930, OBART06G27850, OBART06G20800,
OBART07G20610, OBART01G42630, OBART02G19220, EPlOBAG00000002470, OBART01G33910, OBART07G03620, OBART09G14510, OBART06G04340, OBART06G01790, OBART04G16010, OBART12G12950, OBART07G10920, OBART07G24530, OBART02G32610, OBART01G18120, OBART06G17850, OBART01G08120, OBART11G23000, OBART01G04080, OBART02G36370, OBART11G06080, OBART02G35900, OBART01G11220, OBART08G16520, OBART04G19250,
OBART05G20570, OBART11G15670, OBART10G10910, OBART12G16140, OBART04G28430, OBART01G07950, OBART05G04130, OBART08G10090, OBART10G07280, OBART02G01730, OBART02G22850, OBART11G23390, OBART07G26280, OBART12G17690, OBART04G14860, OBART08G13090, OBART07G23370, OBART12G13470, OBART11G06890, OBART05G20410, OBART03G31640, OBART10G18790, OBART05G04960, OBART11G02500, OBART07G20880,
OBART08G16300, OBART01G44500, OBART06G18230, OBART08G10830, OBART03G35900, OBART01G15350, OBART05G17610, OBART03G18210, OBART04G05990, OBART07G24910, OBART04G11460, OBART01G21140, OBART07G10800, OBART01G29330, OBART09G18260, OBART06G18840, OBART06G05210, OBART01G15380, OBART05G17110, OBART07G24070, OBART08G14790, OBART12G07720, OBART09G02580, OBART12G09980, OBART05G26840,
OBART10G11780, OBART06G24380, OBART01G29990, OBART06G07460, OBART01G30710, OBART02G08920, OBART09G18700, OBART03G41330, OBART04G30590, OBART07G26640, OBART03G24590, OBART02G16410, OBART02G03490, OBART04G08720, OBART02G28780, OBART09G07810, OBART04G28260, OBART05G28170, OBART01G05140, OBART01G36880, OBART08G18700, OBART02G25110, EPlOBAG00000000363, OBART01G29340, OBART06G08590,
OBART02G05650, OBART05G04900, OBART12G20280, OBART02G29250, OBART04G16780, OBART09G16640, OBART05G19000, OBART03G01520, OBART07G02640, OBART03G11060, OBART01G23060, EPlOBAG00000002802, OBART11G12630, OBART12G18460, OBART12G03230, OBART07G20940, OBART12G16450, OBART08G01730, OBART08G14610, OBART03G35800, OBART01G11930, OBART12G07220, OBART03G23970, OBART10G10310, OBART01G22330,
OBART10G13320, OBART03G36740, OBART09G15370, OBART01G44960, OBART07G24100, OBART12G16280, OBART12G19290, OBART02G31890, EPlOBAG00000000093, OBART03G02840, OBART06G27440, OBART01G21490, EPlOBAG00000000342, OBART05G06590, OBART11G12680, OBART06G15180, OBART07G22700, OBART08G02210, OBART02G18370, OBART09G16030, OBART02G08250, OBART06G09980, OBART10G00470, OBART03G08260, OBART07G23420,
OBART01G05670, OBART03G21350, OBART01G39440, EPlOBAG00000000438, OBART07G03990, OBART03G40230, OBART08G21700, OBART04G08270, OBART02G00440, OBART01G12490, OBART05G28290, OBART06G10200, OBART05G19160, OBART03G30500, OBART05G01490, OBART11G04750, OBART10G17410, OBART03G00660, OBART12G14610, OBART04G17730, OBART02G02180, OBART04G14490, OBART11G01510, OBART01G39340, OBART05G25390,
OBART04G17450, OBART11G10850, OBART11G19950, OBART12G14120, OBART03G06230, OBART08G04540, OBART07G16220, OBART10G09800, OBART08G10530, OBART06G23880, OBART08G07110, OBART06G25500, OBART06G07970, OBART04G06210, EPlOBAG00000000232, OBART06G05280, OBART02G01240, OBART07G20070, OBART03G27950, OBART11G00520, OBART06G01850, OBART12G19360, OBART06G09550, OBART02G32930, OBART03G27200,
OBART03G10530, OBART12G14910, OBART01G41990, OBART07G12230, OBART11G10100, OBART06G21960, OBART06G14880, OBART07G19950, OBART07G26920, OBART02G20780, OBART07G08670, OBART03G15050, OBART05G24830, OBART01G10860, OBART02G05320, OBART12G18160, EPlOBAG00000000517, OBART12G06380, OBART03G13730, OBART08G21070, OBART08G09730, OBART05G15140, OBART02G25280, OBART04G07890, OBART06G28140,
OBART08G16240, OBART10G13120, OBART07G01310, OBART12G19890, OBART06G23660, OBART08G02790, OBART03G23880, OBART03G19210, OBART07G26060, OBART04G19280, OBART08G01050, OBART07G07300, OBART01G42450, OBART07G06180, EPlOBAG00000001519, OBART10G01060, OBART02G05810, OBART04G29530, OBART02G38330, OBART03G27240, OBART01G14800, OBART09G16720, OBART05G03150, OBART09G15150, OBART05G10940,
OBART10G14620, OBART01G41910, OBART01G27540, OBART02G08880, OBART07G08600, OBART09G02290, OBART06G13130, OBART09G01510, OBART01G31080, OBART04G08710, OBART01G16400, OBART06G21670, OBART05G23340, OBART06G05850, OBART09G10370, OBART02G04490, OBART08G11190, OBART04G25460, OBART02G18770, OBART04G18610, OBART07G13910, OBART06G26810, OBART11G07460, OBART07G08380, OBART12G12480,
OBART04G12360, OBART01G09640, OBART07G00760, EPlOBAG00000002092, OBART04G13480, OBART07G12520, OBART09G18170, OBART04G12400, OBART06G22140, OBART04G29990, OBART08G11580, OBART08G23960, OBART07G25870, OBART03G02960, OBART07G22090, OBART02G01220, OBART05G01670, OBART02G09070, OBART02G37830, OBART06G01870, OBART03G14800, OBART06G28210, OBART08G17330, OBART10G11590, OBART10G02950,
OBART04G18110, OBART04G04240, OBART06G27040, OBART08G14760, OBART09G00070, OBART10G11640, OBART08G18870, OBART04G19750, OBART09G14560, OBART03G33310, OBART01G42000, OBART01G07180, OBART07G08700, OBART07G02470, OBART01G05210, OBART08G08930, OBART02G29870, OBART07G09120, OBART04G20480, OBART07G26460, OBART02G27720, OBART01G05410, OBART02G04650, OBART01G17340, OBART03G38940,
OBART10G02250, OBART10G10190, OBART09G10800, OBART06G04560, OBART04G27690, OBART12G08590, OBART03G25870, OBART01G03430, OBART04G21620, OBART10G12200, OBART03G21290, OBART01G10420, OBART06G11760, OBART11G03820, OBART03G38890, OBART08G20690, OBART09G08080, OBART06G26690, EPlOBAG00000000861, OBART03G08740, OBART07G20780, OBART07G00640, OBART03G01980, OBART02G31840, OBART03G22790,
OBART03G12600, OBART04G09240, OBART08G16170, OBART08G10510, OBART07G04400, OBART01G07240, OBART02G22070, OBART01G09910, OBART08G05800, OBART06G17430, OBART05G26070, OBART05G19540, OBART02G10730, OBART06G11670, OBART11G02670, OBART07G17540, OBART03G31370, OBART07G01140, OBART10G12390, OBART04G00130, OBART07G19760, OBART05G27210, OBART08G01160, OBART06G21850, OBART01G18640,
OBART01G41660, OBART02G26180, OBART01G05290, OBART01G16860, OBART06G07840, OBART01G01500, OBART03G01950, OBART05G04820, OBART03G15740, OBART07G22330, OBART11G00350, OBART03G19540, OBART04G21260, OBART11G07160, OBART04G21120, OBART02G27500, OBART11G19710, OBART03G15650, EPlOBAG00000000119, OBART08G22590, OBART09G19360, OBART07G06970, OBART06G14170, OBART02G14710, OBART01G31670,
OBART06G16610, OBART07G16160, OBART03G36010, OBART11G14230, OBART01G28350, OBART06G27810, OBART05G10920, OBART02G11540, OBART01G36900, OBART05G08590, OBART08G20860, OBART07G00610, OBART10G08310, OBART01G22110, OBART07G15820, OBART03G13800, OBART03G05570, OBART11G16290, OBART07G18150, OBART05G02900, OBART04G08680, EPlOBAG00000002621, OBART06G27790, OBART06G16500, OBART06G14200,
OBART07G04530, OBART07G22440, OBART12G01210, OBART04G29680, OBART10G08710, OBART01G15000, OBART09G14810, OBART06G08730, OBART03G40840, OBART01G31570, OBART05G04090, OBART08G01330, OBART01G15030, OBART11G16470, OBART10G05760, OBART01G02460, OBART12G03000, OBART09G06160, OBART07G13530, OBART04G24770, OBART09G19050, OBART06G15800, OBART02G00350, OBART01G29590, OBART07G02370,
OBART08G23430, OBART04G21640, OBART09G00470, OBART01G02790, OBART06G19750, OBART04G24200, OBART06G24950, OBART02G11500, OBART06G07370, OBART09G17610, OBART06G03190, EPlOBAG00000001989, OBART01G30260, OBART02G27050, OBART03G35950, OBART04G16020, OBART01G00530, OBART07G21020, OBART04G21070, OBART06G06170, OBART10G10770, OBART10G15840, OBART06G21980, OBART05G25040, OBART10G14330,
OBART01G23890, OBART05G06260, OBART03G14110, OBART06G12930, OBART05G14470, OBART09G19570, OBART07G24040, OBART06G21340, OBART08G21770, OBART08G06560, OBART06G18570, OBART07G08400, OBART12G17860, OBART10G16220, OBART02G10970, OBART05G20640, OBART08G20300, OBART03G34650, OBART03G22490, OBART02G18490, OBART09G19830, OBART01G36020, OBART04G13640, OBART10G18070, OBART05G04420,
OBART01G12840, OBART03G17400, OBART09G14480, OBART06G11860, OBART10G16100, OBART02G02570, OBART03G23170, OBART05G06210, OBART07G19690, OBART12G17020, OBART02G04940, OBART07G05980, OBART08G00150, OBART04G06460, OBART01G01760, OBART07G17720, OBART08G23970, OBART01G41530, OBART10G13640, OBART06G00320, OBART03G00050, OBART02G05370, OBART03G21230, OBART10G18850, EPlOBAG00000002455,
OBART09G16730, OBART10G10080, OBART04G17910, OBART02G14230, OBART01G03330, OBART02G04240, OBART11G02440, OBART02G01380, OBART02G07730, OBART05G09430, OBART12G09520, OBART05G14220, OBART11G02380, OBART07G14510, OBART03G09450, OBART02G30340, OBART07G17250, OBART03G25080, OBART01G30740, OBART11G09130, OBART08G02000, OBART06G13690, OBART10G17430, OBART04G21030, OBART06G25970,
OBART09G11330, OBART06G18450, OBART08G08320, OBART01G27450, OBART11G11690, OBART02G17440, OBART05G08030, OBART03G01050, OBART04G18520, OBART12G03040, OBART04G17830, OBART11G21370, OBART09G05590, OBART11G01680, OBART06G09950, OBART08G04760, OBART09G12390, OBART10G07010, OBART10G13590, OBART03G19330, OBART11G08710, OBART08G13970, OBART02G16610, OBART06G00340, OBART02G10960,
OBART02G02810, OBART05G10120, OBART10G18480, OBART09G09670, OBART10G15760, OBART10G07270, OBART03G16020, OBART07G20410, OBART09G17170, OBART06G18500, OBART11G04780, OBART04G23060, OBART07G09510, OBART03G12240, OBART11G02100, OBART09G04380, OBART11G23450, OBART03G37240, OBART05G24020, OBART11G12720, OBART06G07120, OBART04G11880, OBART12G05720, OBART03G20600, OBART03G02650,
OBART07G04970, OBART02G32020, OBART12G15720, OBART01G16140, OBART04G22690, OBART12G01880, OBART04G15680, OBART03G08390, OBART02G03070, OBART03G12990, OBART12G13680, OBART02G34900, OBART01G04490, OBART12G16620, OBART12G09290, OBART02G12470, OBART11G04770, OBART02G20680, OBART06G13910, OBART03G22520, OBART01G15340, OBART09G13380, OBART01G19870, OBART11G02070, OBART11G23660,
OBART03G00840, OBART05G21560, OBART02G36710, OBART05G23930, OBART03G07570, OBART12G18470, OBART01G17550, OBART01G12030, OBART06G22000, OBART11G06740, OBART03G01630, OBART12G00630, OBART05G03100, OBART04G11790, OBART11G17420, OBART02G08700, OBART06G04860, OBART09G01080, OBART08G00090, OBART10G15120, OBART02G35650, OBART07G13950, OBART04G13980, OBART05G20120, OBART01G36950,
OBART01G33740, OBART07G15670, OBART06G26250, OBART06G01730, OBART05G11830, OBART01G42380, OBART01G19910, OBART06G07830, OBART02G06270, OBART06G05500, OBART02G20660, OBART03G07060, OBART01G36000, OBART01G22860, OBART08G24130, OBART02G27400, OBART12G08080, OBART03G32780, OBART11G18290, OBART03G39110, OBART05G25980, OBART08G00780, OBART05G09180, OBART02G31700, OBART04G23170,
OBART01G45410, OBART05G24770, OBART02G00740, OBART04G06020, OBART07G12780, OBART07G02150, OBART10G12250, OBART03G35500, OBART09G20150, OBART12G02950, OBART02G07250, OBART07G14990, OBART01G40520, OBART04G19740, OBART03G04620, OBART09G14800, OBART05G03050, OBART05G06480, OBART02G02610, OBART09G02830, OBART01G02570, OBART12G16250, OBART07G25640, OBART02G25260, OBART04G16650,
OBART07G26300, OBART02G07920, OBART12G05330, OBART09G14650, OBART06G19950, OBART02G17190, OBART08G09400, OBART03G16850, OBART06G09350, OBART05G15790, OBART01G06490, OBART09G18390, OBART12G09190, OBART11G23080, OBART03G08580, OBART06G18120, OBART11G21410, OBART06G07700, OBART11G01460, OBART02G23350, OBART06G27680, OBART02G06070, OBART02G03290, OBART10G11460, OBART09G17950,
OBART10G16940, OBART04G19980, OBART10G04500, OBART08G14560, OBART03G04510, OBART05G04050, OBART04G05740, OBART03G34380, OBART01G40660, OBART01G38750, OBART09G09390, OBART09G15060, OBART01G25560, OBART04G08310, OBART12G17570, OBART10G01260, OBART03G41390, OBART01G35930, OBART08G18690, OBART01G32210, OBART05G23960, OBART02G13990, OBART06G22010, OBART01G44230, OBART01G45770,
OBART08G08960, OBART01G23270, OBART03G31130, OBART02G27350, OBART01G21940, OBART06G21640, OBART01G16940, OBART04G03340, OBART03G22980, OBART02G01650, OBART05G10530, OBART01G29530, OBART01G39270, OBART05G25260, OBART05G13800, OBART05G19840, OBART11G03500, OBART01G11390, OBART02G03080, OBART02G32300, OBART08G05820, OBART06G19160, OBART08G08470, OBART11G08060, OBART03G09060,
OBART01G24390, OBART03G24930, OBART02G13020, OBART01G08070, OBART01G34130, OBART05G05010, OBART07G15610, OBART03G19070, OBART09G11340, OBART05G24940, OBART02G00120, OBART01G26520, OBART08G07710, OBART09G10990, OBART05G19360, OBART04G29700, OBART05G24490, OBART04G10150, OBART03G40200, OBART07G21630, OBART06G04550, OBART01G29690, OBART02G00420, OBART04G03240, OBART01G40700,
OBART09G12640, OBART11G05490, OBART06G16960, OBART12G04130, OBART11G18550, OBART06G27070, OBART09G02780, OBART06G12030, OBART11G03580, OBART01G16220, OBART10G16250, OBART04G23700, OBART09G15460, OBART07G01410, OBART10G05630, OBART07G20680, OBART05G21330, OBART09G07760, OBART07G19920, OBART06G07010, OBART01G42600, OBART02G38450, OBART09G13430, OBART09G12900, OBART05G01100,
OBART01G13400, OBART06G09520, OBART11G23550, OBART10G11150, OBART01G22780, OBART07G05470, OBART02G35280, OBART05G03400, OBART12G08120, OBART06G06990, OBART09G09350, OBART09G17930, OBART08G08600, OBART08G21440, OBART11G21800, OBART07G06290, OBART03G24450, OBART05G16810, OBART03G27990, OBART03G33270, OBART03G30350, OBART02G05130, OBART10G02640, OBART07G07890, OBART11G19050,
OBART07G02820, OBART03G40110, OBART02G33420, OBART09G01430, OBART03G17760, OBART06G27700, OBART08G08170, OBART11G09390, OBART08G19850, OBART06G00590, OBART03G28730, OBART10G16010, OBART06G09770, OBART08G00980, OBART11G22530, OBART06G17220, OBART01G36150, OBART10G12040, OBART01G06260, OBART02G28670, OBART11G16260, OBART03G32130, OBART04G06830, OBART12G04120, OBART11G22460,
OBART07G25830, OBART10G00020, OBART11G00340, OBART07G16790, OBART04G07110, OBART01G22020, OBART01G06230, OBART02G17260, OBART05G13200, OBART01G10630, OBART05G27990, OBART05G16200, OBART02G34290, OBART07G21290, OBART12G01410, OBART01G28320, OBART09G13890, OBART03G14240, OBART05G06130, OBART05G17740, OBART03G09750, OBART09G14870, OBART08G14300, OBART07G14620, OBART02G27450,
OBART07G08530, OBART07G06730, OBART05G25790, OBART02G10370, OBART06G08420, OBART03G12410, OBART01G19080, OBART11G05620, OBART10G00060, OBART08G12030, OBART06G13650, OBART04G27280, OBART03G29320, OBART09G03030, OBART04G09960, OBART03G37210, OBART07G00540, OBART01G43810, OBART08G22310, OBART02G32390, OBART03G35990, OBART03G28860, OBART09G05980, OBART02G23940, OBART05G13620,
OBART03G31800, OBART03G39960, OBART07G17850, OBART10G15830, OBART01G35150, OBART07G25060, OBART12G11480, OBART03G41900, OBART06G24400, OBART03G24690, OBART05G23400, OBART08G18990, OBART03G01550, OBART10G08120, OBART07G10710, OBART05G06420, OBART03G07220, OBART12G14430, OBART11G05170, OBART01G19100, OBART01G35840, OBART01G22510, OBART10G18900, OBART08G08870, OBART03G31010,
OBART01G27810, OBART03G27320, OBART10G14560, OBART02G37280, OBART03G24530, OBART12G14030, OBART01G08990, OBART03G09880, OBART03G28790, OBART04G16500, OBART12G20070, OBART01G42990, OBART02G30570, OBART05G03630, OBART02G34590, OBART10G09490, OBART10G06800, OBART02G01630, OBART06G21990, OBART07G18480, OBART09G03000, OBART04G21160, OBART08G17850, OBART03G38840, OBART10G15310,
OBART02G16470, OBART11G00250, OBART02G30280, OBART07G05960, OBART10G11450, OBART03G08680, OBART08G22450, OBART07G03170, OBART11G10440, OBART11G20030, OBART06G03950, OBART12G16750, OBART02G19620, OBART10G10620, OBART02G13480, OBART08G05130, OBART01G44690, OBART02G08660, OBART12G03780, OBART03G34290, OBART03G00600, OBART10G08760, OBART02G24660, OBART03G03370, OBART07G01680,
OBART04G00750, OBART03G21720, OBART05G16480, OBART07G24350, OBART07G16150, OBART11G05910, OBART01G22660, OBART03G03220, OBART05G01080, OBART12G01090, OBART04G23980, OBART07G15950, OBART10G06370, OBART07G23970, OBART12G05790, OBART01G03830, OBART04G05660, OBART05G19110, OBART12G15470, OBART09G04350, OBART04G02750, OBART03G28480, OBART03G41100, COQ5, OBART02G25640,
OBART07G00530, OBART01G09130, EPlOBAG00000002333, OBART07G26630, OBART11G11370, OBART10G11260, OBART05G04620, OBART10G19600, OBART05G12330, OBART10G11470, OBART07G27100, OBART10G08250, OBART07G04890, OBART04G25310, OBART03G39940, OBART03G21580, OBART03G03650, OBART03G03850, OBART04G16350, OBART02G19480, OBART04G13930, OBART03G24090, OBART03G39120, OBART02G08750, OBART01G40220,
OBART06G04830, OBART03G04120, OBART03G07600, OBART04G18790, OBART08G22920, OBART02G23590, OBART03G22810, OBART07G12650, OBART03G05320, OBART01G13360, OBART08G04360, OBART12G03120, OBART01G21470, OBART06G04730, OBART03G16640, OBART01G06150, OBART04G19430, OBART05G03530, OBART11G03360, OBART02G36060, OBART05G22190, OBART01G22290, OBART01G20120, OBART05G06870, OBART02G30690,
OBART01G41670, OBART01G10900, OBART07G03460, OBART07G12930, OBART04G23200, OBART01G10260, OBART10G11170, OBART02G24080, OBART03G38070, OBART07G15510, OBART04G07740, MED6, OBART03G39730, OBART08G06070, OBART02G17020, OBART04G17920, OBART12G05600, OBART02G20560, OBART01G09030, OBART05G19910, OBART09G08320, OBART07G09880, OBART09G09730, OBART08G18420, OBART05G07910,
OBART06G06210, OBART12G08420, OBART06G25780, OBART09G12830, OBART01G19660, OBART06G20170, OBART03G32850, OBART12G16720, OBART08G18090, OBART07G01730, OBART08G04670, OBART04G01540, OBART09G15940, OBART12G13540, OBART01G21060, OBART04G27320, OBART03G31380, OBART05G03950, OBART04G30200, OBART07G00840, OBART07G05100, OBART06G13000, OBART05G09490, OBART09G17330, OBART09G01050,
OBART03G24800, OBART09G02860, OBART12G16840, OBART04G08330, OBART05G06410, OBART11G05700, OBART01G40710, OBART03G11580, OBART02G35380, OBART06G23900, OBART07G25800, OBART07G02800, OBART07G20580, OBART07G13870, OBART01G12180, OBART01G17670, OBART03G15210, OBART11G03160, OBART07G07360, OBART12G04310, OBART04G19190, OBART08G04640, OBART03G19970, OBART06G23730, OBART03G16280,
OBART03G25990, OBART06G02860, OBART12G07730, OBART07G11500, OBART07G16350, OBART01G39900, OBART02G32460, OBART05G23720, OBART03G35130, OBART06G08600, OBART08G15110, OBART02G04530, OBART04G03060, OBART09G10550, OBART05G16630, OBART07G10440, OBART10G07550, OBART03G36440, OBART02G03300, OBART07G02720, OBART01G15940, OBART02G16700, OBART08G17800, OBART08G21110, OBART04G08510,
OBART10G05300, OBART03G07230, OBART07G02450, OBART03G41550, OBART02G19290, OBART03G14730, OBART11G12050, OBART05G23650, OBART11G20400, OBART06G04690, OBART01G44330, OBART01G45000, OBART11G13720, OBART06G02320, OBART03G02200, OBART08G10380, OBART03G16240, OBART01G11490, OBART01G40210, OBART03G33460, OBART01G13750, OBART08G17750, OBART04G05260, OBART05G04840, OBART03G20440,
OBART04G06710, EPlOBAG00000000495, OBART11G18310, OBART03G32640, OBART07G21030, OBART04G07130, OBART08G00380, OBART05G11770, OBART04G20440, OBART07G17560, OBART11G16270, OBART05G22310, OBART09G18660, OBART05G05420, OBART01G00970, OBART02G21050, OBART12G04790, OBART12G03800, OBART02G37150, OBART01G27510, OBART06G17460, OBART08G09520, OBART02G01040, OBART01G16060, OBART07G07150,
OBART07G21710, OBART06G10320, OBART10G18430, OBART10G00200, OBART02G02840, OBART01G20860, OBART03G21620, OBART11G20210, OBART05G25550, OBART09G18370, OBART06G06320, OBART04G04360, OBART07G01430, OBART01G05760, OBART04G15200, OBART04G09590, OBART11G06040, OBART05G24580, OBART01G38680, OBART06G09420, OBART11G04790, OBART01G02520, OBART01G12410, OBART11G12060, OBART02G17820,
OBART05G05430, OBART05G09870, OBART06G24940, OBART07G25380, OBART12G07930, OBART05G15860, OBART04G28460, OBART11G15820, OBART06G24030, OBART02G37080, OBART09G08950, OBART07G15050, OBART11G01180, OBART02G32670, OBART05G28080, OBART03G33920, OBART09G18000, OBART11G11160, OBART12G11570, OBART01G08020, OBART02G10760, OBART06G09540, OBART03G20000, OBART07G24250, OBART05G18710,
OBART05G18430, OBART10G15480, OBART06G06250, OBART01G37640, OBART12G05120, OBART05G13640, OBART08G18140, OBART01G37140, OBART08G16230, OBART08G13350, OBART04G04080, OBART11G03630, OBART03G04190, OBART07G25950, OBART09G00570, OBART03G15640, EPlOBAG00000000223, OBART01G40960, OBART06G12140, OBART02G15730, OBART04G23220, OBART07G03340, OBART06G28170, OBART02G00020, OBART07G18010,
OBART03G35520, OBART01G41050, OBART03G28850, OBART09G04500, OBART03G27750, OBART02G01920, OBART07G19180, OBART10G15660, OBART02G06220, OBART06G01180, OBART07G16630, EPlOBAG00000002562, OBART03G13110, OBART03G36530, OBART02G35770, OBART05G03130, OBART08G21040, OBART05G25990, OBART10G15970, OBART01G00310, OBART05G03570, OBART05G25820, OBART04G00730, OBART03G37590, OBART07G07390,
OBART07G11480, OBART07G24340, OBART06G23000, OBART12G14820, OBART04G17440, EPlOBAG00000001889, OBART07G09200, OBART02G33470, OBART01G32200, OBART03G41560, OBART12G20180, OBART02G11750, OBART01G06710, OBART02G03210, OBART10G14570, OBART08G13850, OBART07G00660, OBART10G12220, OBART11G19510, OBART02G01890, OBART11G18830, OBART02G31120, OBART11G01640, OBART03G19480, OBART02G17110,
OBART05G13950, OBART08G15760, OBART04G07290, OBART09G10950, OBART08G11160, OBART05G05900, OBART03G24730, OBART11G07170, OBART02G00500, OBART04G02320, OBART02G32070, OBART02G29560, OBART08G21660, OBART09G18980, OBART01G21540, OBART03G32670, PFK, OBART01G41960, OBART09G04340, OBART04G10710, OBART07G07880, OBART06G23080, OBART11G03700, OBART03G00680, OBART07G20520,
OBART06G06080, OBART12G03430, OBART08G08210, OBART02G02920, OBART02G20100, OBART03G10030, OBART05G18440, OBART03G40150, OBART07G25620, OBART03G38390, OBART03G33230, OBART12G05990, OBART08G02680, OBART06G24450, OBART04G30290, OBART06G22390, OBART09G04850, OBART04G21780, OBART07G11720, OBART06G15250, OBART07G09680, OBART06G27280, OBART10G00620, OBART05G06770, OBART01G11440,
OBART02G02860, OBART06G23820, OBART07G24190, OBART09G02240, OBART06G08320, OBART05G14900, OBART01G26890, OBART03G09930, OBART12G03130, OBARTa0033B20.6, OBART01G39480, OBART09G18740, OBART06G14100, OBART04G13390, OBART01G24990, OBART03G18670, OBART05G16940, OBART09G11250, OBART04G12860, OBART01G24350, OBART07G10650, OBART07G13940, OBART09G17150, OBART07G17860, OBART08G10050,
OBART05G01150, OBART12G12830, OBART01G09090, OBART05G22120, OBART10G07480, OBART06G13810, OBART09G05530, OBART03G21110, OBART06G01290, OBART02G24120, OBART09G15820, OBART11G05460, OBART01G40730, OBART04G14760, OBART03G23410, OBART07G06680, OBART02G21720, OBART12G11310, OBART10G02100, OBART05G14130, OBART01G04690, OBART03G14670, OBART01G13200, OBART12G19200, OBART04G10240,
OBART04G15970, OBART07G08070, OBART01G32100, OBART02G03540, OBART02G26660, OBART11G16010, OBART12G17280, OBART11G22150, OBART01G24000, OBART04G06750, OBART01G21700, OBART02G26940, OBART05G19290, EPlOBAG00000002367, OBART01G21300, OBART05G12900, OBART03G05800, OBART02G16680, OBART11G07960, OBART10G13450, EPlOBAG00000000445, OBART04G18690, OBART12G17490, OBART07G26390, OBART03G12780,
OBART02G35230, OBART02G35890, OBART08G03570, OBART05G07250, OBART06G14640, OBART05G04560, OBART03G31820, OBART10G17560, OBART09G11050, OBART01G37270, OBART03G21210, OBART03G03660, OBART08G23210, OBART02G23040, OBART03G39550, OBART07G17630, OBART05G20800, OBART04G18490, OBART01G15840, OBART05G06390, OBART12G07750, OBART08G22280, OBART11G15590, OBART07G01920, OBART01G42230,
OBART09G11530, OBART06G03490, OBART11G14950, OBART03G38630, OBART04G06040, OBART01G29420, OBART08G02370, OBART10G01000, OBART01G05890, OBART02G23820, OBART03G34070, OBART03G09150, OBART06G25070, OBART10G03700, OBART06G21830, OBART03G18040, OBART10G18800, OBART07G09390, OBART01G35040, OBART05G01410, OBART12G05040, OBART05G18250, OBART12G17430, OBARTa0026G07.2, OBART01G16290,
OBART01G11350, OBART10G02410, OBART03G35620, OBART06G21510, OBART05G26200, OBART09G01120, OBART12G16610, OBART08G20220, OBART05G23980, OBART02G23140, OBART05G22270, OBART02G12750, OBART01G19750, OBART07G04620, OBART10G04410, OBART10G06130, OBART10G14760, OBART07G18140, OBART03G15480, OBART04G07250, OBART01G07040, OBART02G38130, OBART07G20530, OBART05G06640, OBART10G14090,
OBART10G03130, OBART01G01580, OBART01G32190, OBART08G17350, OBART09G11110, OBART06G24680, OBART04G25620, OBART01G43200, OBART03G09660, OBART03G35860, OBART11G01280, OBART01G32120, OBART11G02420, OBART07G06860, OBART10G19510, OBART08G10650, OBART12G09500, OBART03G26560, OBART10G05640, OBART02G05080, OBART06G12980, OBART06G28230, OBART07G00090, OBART05G02250, OBART03G01640,
OBART01G42820, OBART01G01400, OBART08G11630, OBART08G16740, OBART10G15020, OBART03G08130, OBART03G06930, OBART01G13150, OBART05G17450, OBART04G04600, OBART12G20150, OBART08G01450, OBART11G03770, OBART02G34010, OBART07G14190, OBART10G03350, OBART03G00960, OBART02G09260, OBART03G32930, OBART08G17840, OBART05G06820, OBART04G25990, OBART06G06600, OBART12G10120, OBART01G10130,
OBART11G14760, OBART01G29680, OBART12G17890, OBART01G17880, OBART08G17030, OBART02G17450, OBART12G05430, OBART05G18770, OBART03G09340, OBART04G02100, OBART05G26860, OBART03G32880, OBART07G01620, OBART01G31090, OBART01G13450, OBART11G06790, OBART07G18330, OBART03G37710, OBART03G00750, OBART11G05720, OBART11G03840, OBART09G15390, OBART03G41120, OBART03G30320, OBART07G05660,
OBART04G25360, OBART02G33950, OBART08G11870, OBART10G03660, OBART01G39910, OBART04G13060, OBART11G12840, OBART08G21780, OBART04G16990, OBART03G22780, OBART06G03890, OBART12G11890, OBART07G14540, OBART11G15050, OBART10G15990, OBART12G19170, OBART01G28580, OBART06G17820, OBART07G07310, OBART10G18210, OBART02G29750, OBART08G10970, OBART05G23390, OBART04G12620, OBART05G06810,
OBART10G02520, OBART04G20140, OBART10G17190, OBART07G10370, OBART09G19200, OBART04G28920, OBART01G17130, OBART06G12180, OBART04G13810, OBART06G09620, OBART09G15290, OBART02G15550, OBART12G13360, OBART12G08610, OBART03G07960, OBART03G22830, OBART09G09460, OBART02G10180, OBART05G14700, OBART09G17900, OBART06G05650, OBART07G24770, OBART06G26440, OBART07G14810, OBART10G14320,
OBART02G35920, OBART02G17370, OBART03G40780, OBART02G33690, OBART02G31570, OBART08G12930, OBART07G06930, OBART05G04640, OBART05G26590, OBART05G20310, OBART10G00670, OBART06G13070, OBART04G06320, OBART04G28490, OBART07G19200, OBART07G24410, OBART09G14990, OBART03G02510, OBART03G16540, OBART07G07720, OBART04G05790, OBART03G39640, OBART06G13260, OBART11G18540, OBART09G02420,
OBART10G13100, OBART04G10160, OBART04G26320, OBART01G01710, OBART11G04030, OBART05G18880, OBART12G06300, OBART04G05310, OBART10G14460, OBART11G11590, OBART05G13680, EPlOBAG00000001390, OBART01G04130, OBART04G23640, OBART03G36560, OBART01G31780, OBART08G05400, OBART08G00520, OBART10G03060, OBART02G25130, OBART06G07330, OBART05G01560, OBART06G10040, OBART10G11290, OBART02G06980,
OBART09G16370, OBART12G11830, OBART02G37050, OBART01G04200, OBART07G06210, OBART07G03730, OBART01G42920, OBART10G02710, OBART07G17260, OBART06G04200, OBART06G16970, OBART06G22910, OBART02G04930, OBART09G17580, OBART06G11330, OBART09G04420, OBART03G33840, OBART11G01290, OBART05G25120, OBART05G25860, OBART06G02090, OBART07G03890, OBART07G12990, OBART02G00990, OBART06G23440,
OBART09G07500, OBART05G23850, OBART05G02990, OBART08G09950, OBART11G13340, OBART03G11190, OBART02G15990, OBART11G05540, EPlOBAG00000000427, OBART04G20890, OBART03G32530, OBART01G24910, OBART03G41680, OBART01G11530, OBART09G10100, OBART11G22560, OBART04G04890, OBART05G09880, OBART07G14770, OBART06G13040, EPlOBAG00000000039, OBART03G17090, OBART12G14640, OBART12G16100, OBART01G36340,
OBART12G11250, OBART03G33580, OBART07G22610, OBART05G27580, OBART05G10970, OBART09G15610, OBART06G01500, OBART11G13550, OBART01G41210, OBART01G41880, OBART11G14480, OBART02G28340, OBART03G05480, OBART09G04430, OBART12G01730, OBART07G27330, OBART03G17540, OBART04G23790, OBART03G02730, OBART12G09220, OBART02G10550, OBART06G27050, OBART04G18830, OBART05G19870, OBART01G19030,
OBART06G25110, OBART02G15580, OBART10G02760, OBART02G06480, OBART09G13980, OBART05G26770, OBART10G14410, OBART02G17960, OBART05G20720, OBART10G14990, OBART02G01090, OBART11G12640, OBART01G09690, OBART08G16080, OBART02G31730, OBART09G01220, OBART06G09920, OBART12G03750, OBART09G00210, OBART02G08100, OBART09G18040, OBART07G22880, OBART07G25070, OBART01G32130, OBART04G16190,
OBART12G04920, OBART07G23610, OBART01G15740, OBART02G12050, OBART04G14530, OBART02G01420, OBART12G14440, OBART06G22620, OBART05G10220, OBART01G38990, OBART08G14580, OBART06G13360, OBART10G19800, OBART07G23750, OBART09G20380, OBART07G03450, OBART08G11200, OBART05G23660, OBART05G00150, OBART04G12990, OBART10G18050, OBART05G27600, OBART11G20710, OBART12G06860, OBART02G34280,
OBART07G17750, OBART06G09730, OBART04G29040, OBART02G35070, OBART03G37490, OBART01G30970, OBART01G19650, OBART09G06320, OBART07G23100, OBART08G13870, OBART03G29360, OBART05G04070, OBART01G22390, OBART03G21020, OBART02G12540, OBART02G02270, OBART01G20390, OBART01G26740, OBART11G02690, OBART11G03690, OBART02G34810, OBART11G13930, OBART03G34370, OBART12G04590, OBART03G40690,
OBART08G01920, OBART02G12390, OBART04G23130, OBART01G39410, OBART08G01890, OBART09G09780, OBART04G19560, OBART12G16690, OBART12G04840, OBART01G31420, OBART02G17700, OBART01G10890, OBART01G06040, OBART06G18950, OBART02G24640, OBART04G14800, OBART09G07390, OBART02G22720, OBART07G26420, OBART01G24810, OBART03G31180, OBART06G02200, OBART02G18990, OBART01G34740, OBART08G20500,
OBART04G29260, OBART07G11990, OBART01G26320, OBART03G11370, OBART12G09970, OBART09G15440, OBART09G20560, OBART10G10750, OBART12G10800, OBART03G21310, OBART02G04480, OBART10G10280, OBART02G03630, OBART05G05500, OBART07G04590, OBART05G23100, OBART09G06650, OBART01G11110, OBART10G03920, OBART08G20290, OBART08G02260, OBART02G28020, OBART09G00480, OBART04G24140, OBART11G13440,
OBART07G04000, OBART05G19090, OBART01G36980, OBART03G40400, OBART05G10660, OBART10G04480, OBART04G08770, OBART10G07110, OBART11G05410, OBART02G21610, OBART03G36990, OBART04G16100, OBART06G16380, OBART01G08410, OBART02G03940, OBART04G12900, OBART08G12390, OBART11G07070, OBART06G09300, OBART11G17720, OBART05G17470, OBART01G26090, OBART06G09630, OBART01G30010, OBART10G17730
